# Two-component system - Metabacillus rhizosphaerae
KEGG pathway mrl02020
Organism: Metabacillus rhizosphaerae (Prokaryotes > Bacteria > Bacilli > Metabacillus)
Derived from the reference map by orthology, which does not show that the pathway is active here.
Class: Environmental Information Processing > Signal transduction

[Interactions and regulation (reference wiring, genes placed by orthology)]
  Orthophosphate is linked to WCV66_10730 [phoR] (relation type not given).
  WCV66_10730 [phoR] activates WCV66_10725 [phoB1] by phosphorylation.
  WCV66_10725 [phoB1] induces expression of WCV66_04775 [ALP] and WCV66_15770 [phoD]/family [phoD].
  WCV66_07540 [cssS] activates WCV66_07545 [cssR] by phosphorylation.
  WCV66_07545 [cssR] induces expression of WCV66_07555 [degP].
  comX activates WCV66_08110 [comP].
  WCV66_08110 [comP] activates WCV66_08115 [comA] by phosphorylation.
  WCV66_05980 [degS] activates WCV66_05985 [degU] by phosphorylation.
  Bacitracin/Ramoplanin A2/Vancomycin is linked to WCV66_04215 [liaS] (relation type not given).
  WCV66_04215 [liaS] activates WCV66_04220 [liaR] by phosphorylation.
  WCV66_04220 [liaR] induces expression of WCV66_04200 [liaI], WCV66_04215 [liaS] and WCV66_04220 [liaR].
  WCV66_08725 [desK] activates WCV66_08720 [desR] by phosphorylation.
  WCV66_08720 [desR] induces expression of WCV66_08730 [FAD6].
  Oxygen is linked to WCV66_13160 [resE] (relation type not given).
  WCV66_13160 [resE] activates WCV66_13155 [resD] by phosphorylation.
  walK activates yycF by phosphorylation.
  yycF induces expression of WCV66_05405 [sacB].
  Oxygen is linked to WCV66_08350 [nreB] (relation type not given).
  WCV66_08350 [nreB] activates WCV66_08340 [nreC] by phosphorylation.
  WCV66_08340 [nreC] induces expression of WCV66_08350 [nreB] and WCV66_08340 [nreC].
  rpoN induces expression of WCV66_11120 [pilA].
  WCV66_07130 [yxdK]/WCV66_22540 [yxdK] activates WCV66_07125 [yxdJ]/WCV66_22545 [yxdJ] by phosphorylation.
  WCV66_07125 [yxdJ]/WCV66_22545 [yxdJ] induces expression of WCV66_07135 [yxdL]/WCV66_22535 [yxdL] and WCV66_07140 [yxdM]/WCV66_22530 [yxdM].
  The complex of WCV66_00790 [cheA]/WCV66_18875 [cheA]/WCV66_19705 [cheA] + WCV66_03830 [mcp] group (WCV66_03830 [mcp], WCV66_04790 [mcp], WCV66_08900 [mcp], WCV66_10115 [mcp], WCV66_11885 [mcp], WCV66_14655 [mcp], WCV66_18265 [mcp]) + WCV66_12830 [cheW]/WCV66_19700 [cheW] activates WCV66_19185 [cheY]/WCV66_19755 [cheY], WCV66_19710 [cheB] and WCV66_21170 [cheV] by phosphorylation.
  WCV66_19710 [cheB] inhibits WCV66_03830 [mcp] group by demethylation.
  WCV66_00785 [cheR]/WCV66_13390 [cheR]/WCV66_18870 [cheR] activates WCV66_03830 [mcp] group by methylation.
  WCV66_05785 [arlS]/WCV66_14735 [arlS] activates WCV66_05780 [arlR]/WCV66_14730 [arlR] by phosphorylation.
  WCV66_06810 [kinB] activates WCV66_04655 [spo0F] by phosphorylation.
  WCV66_15880 [kinA]/WCV66_18615 [kinA]/WCV66_21225 [kinA] activates WCV66_04655 [spo0F] by phosphorylation.
  Magnesium cation/Citrate is linked to WCV66_20900 [citS] (relation type not given).
  WCV66_20900 [citS] activates WCV66_20895 [citT] by phosphorylation.
  Succinate/Fumarate is linked to WCV66_08400 [dctS] (relation type not given).
  WCV66_08400 [dctS] activates WCV66_08395 [dctR] by phosphorylation.
  WCV66_08395 [dctR] induces expression of WCV66_08440 [dctA].
  WCV66_06345 [dctP] group (WCV66_06345 [dctP], WCV66_08405 [dctP], WCV66_16955 [dctP], WCV66_19000 [dctP], WCV66_23905 [dctP], WCV66_23960 [dctP]) activates WCV66_08400 [dctS].
  (S)-Malate is linked to dcuS (relation type not given).
  dcuS activates WCV66_09165 [malR].
  WCV66_09165 [malR] induces expression of WCV66_09155 [ME2] group (WCV66_09155 [ME2], WCV66_10660 [ME2], WCV66_20875 [ME2], WCV66_24830 [ME2]) and WCV66_09150 [maeN].
  WCV66_20745 [lytS] activates WCV66_20750 [lytT] by phosphorylation.
  L-Glutamine is linked to WCV66_24845 [glnK] (relation type not given).
  WCV66_24845 [glnK] activates WCV66_24850 [glnL] by phosphorylation.
  WCV66_24850 [glnL] induces expression of glsA.
  WCV66_00405 [yesM] group (WCV66_00405 [yesM], WCV66_03920 [yesM], WCV66_05095 [yesM], WCV66_05355 [yesM], WCV66_05390 [yesM], WCV66_08625 [yesM], WCV66_08695 [yesM], WCV66_08740 [yesM], WCV66_18765 [yesM], WCV66_22055 [yesM], WCV66_22200 [yesM], WCV66_22685 [yesM], WCV66_23040 [yesM], WCV66_23725 [yesM], WCV66_23745 [yesM], WCV66_24015 [yesM], WCV66_24135 [yesM], WCV66_24180 [yesM], WCV66_24275 [yesM], WCV66_24600 [yesM], WCV66_25260 [yesM], WCV66_25355 [yesM]) activates WCV66_00400 [yesN] group (WCV66_00400 [yesN], WCV66_03925 [yesN], WCV66_05100 [yesN], WCV66_05395 [yesN], WCV66_08630 [yesN], WCV66_08700 [yesN], WCV66_08745 [yesN], WCV66_18760 [yesN], WCV66_22050 [yesN], WCV66_22680 [yesN], WCV66_22875 [yesN], WCV66_23035 [yesN], WCV66_23730 [yesN], WCV66_23740 [yesN], WCV66_24010 [yesN], WCV66_24115 [yesN], WCV66_24140 [yesN], WCV66_24185 [yesN], WCV66_24270 [yesN], WCV66_24595 [yesN], WCV66_25265 [yesN], WCV66_25350 [yesN]) by phosphorylation.
  flgM inhibits WCV66_19685 [fliA].

[Genes]
  WCV66_10730: ATP-binding protein [K07636; EC 2.7.13.3]
  WCV66_10725: response regulator transcription factor [K07658]
  WCV66_04775: alkaline phosphatase [K01077; EC 3.1.3.1]
  WCV66_15770: alkaline phosphatase [K01113; EC 3.1.3.1]
  [EC:3.1.3.1]
  WCV66_24690: alkaline phosphatase
  family: protein [K01113; EC 3.1.3.1]
  WCV66_24715: alkaline phosphatase
  WCV66_11910: PstS family phosphate ABC transporter substrate-binding protein [K02040]
  WCV66_07540: HAMP domain-containing sensor histidine kinase [K07650; EC 2.7.13.3]
  WCV66_07545: response regulator transcription factor [K07770]
  WCV66_07555: trypsin-like peptidase domain-containing protein [K04771; EC 3.4.21.107]
  WCV66_06050: flagellin [K02406]
  WCV66_19685: FliA/WhiG family RNA polymerase sigma factor [K02405]
  motA (WCV66_21455): (GenBank) flagellar motor stator protein MotA [K02556]
  WCV66_20850: tripartite tricarboxylate transporter permease [K07793]
  WCV66_20855: tripartite tricarboxylate transporter TctB family protein [K07794]
  WCV66_20860: tripartite tricarboxylate transporter substrate-binding protein [K07795]
  WCV66_13160: ATP-binding protein [K07651; EC 2.7.13.3]
  WCV66_13155: response regulator transcription factor [K07775]
  WCV66_20525: heme
  walK (WCV66_03660): (GenBank) cell wall metabolism sensor histidine kinase WalK [K07652; EC 2.7.13.3]
  yycF (WCV66_03655): (GenBank) response regulator YycF [K07668]
  WCV66_05405: glycoside hydrolase family 68 protein [K00692; EC 2.4.1.10]
  dnaA (WCV66_03500): (GenBank) chromosomal replication initiator protein DnaA [K02313]
  WCV66_07130: HAMP domain-containing histidine kinase [K11633; EC 2.7.13.3]
  WCV66_22540: sensor histidine kinase [K11633; EC 2.7.13.3]
  WCV66_07125: response regulator transcription factor [K11634]
  WCV66_22545: response regulator transcription factor [K11634]
  WCV66_07135: ABC transporter ATP-binding protein [K11635]
  WCV66_22535: ABC transporter ATP-binding protein [K11635]
  WCV66_07140: ABC transporter permease [K11636]
  WCV66_22530: ABC transporter permease [K11636]
  WCV66_14140: M15 family metallopeptidase [K07260; EC 3.4.17.14]
  WCV66_05785: HAMP domain-containing sensor histidine kinase [K18940; EC 2.7.13.3]
  WCV66_14735: ATP-binding protein [K18940; EC 2.7.13.3]
  WCV66_05780: response regulator transcription factor [K18941]
  WCV66_14730: response regulator transcription factor [K18941]
  WCV66_15880: PAS domain S-box protein [K02491; EC 2.7.13.3]
  WCV66_18615: PAS domain S-box protein [K02491; EC 2.7.13.3]
  WCV66_21225: PAS domain S-box protein [K02491; EC 2.7.13.3]
  WCV66_06810: ATP-binding protein [K07697; EC 2.7.13.3]
  WCV66_08195: kinase-associated lipoprotein
  WCV66_04655: response regulator [K02490]
  WCV66_11205: sporulation initiation phosphotransferase
  spo0A (WCV66_12575): (GenBank) sporulation transcription factor Spo0A [K07699]
  WCV66_20900: sensor histidine kinase [K11637; EC 2.7.13.3]
  WCV66_20895: response regulator [K11638]
  WCV66_08400: sensor histidine kinase [K11691; EC 2.7.13.3]
  WCV66_08395: response regulator [K11692]
  dcuS (WCV66_09160): (GenBank) DcuS/MalK family sensor histidine kinase [K11614; EC 2.7.13.3]
  WCV66_09165: response regulator [K11615]
  WCV66_09155: malic enzyme-like NAD(P)-binding protein [K00027; EC 1.1.1.38]
  WCV66_10660: malic enzyme-like NAD(P)-binding protein [K00027; EC 1.1.1.38]
  WCV66_20875: NAD-dependent malic enzyme [K00027; EC 1.1.1.38]
  WCV66_24830: malic enzyme-like NAD(P)-binding protein [K00027; EC 1.1.1.38]
  WCV66_09150: 2-hydroxycarboxylate transporter family protein [K11616]
  WCV66_20745: sensor histidine kinase [K07704; EC 2.7.13.3]
  WCV66_20750: LytTR family DNA-binding domain-containing protein [K07705]
  WCV66_15055: OFA family MFS transporter [K08177]
  csrA (WCV66_06045): (GenBank) carbon storage regulator CsrA [K03563]
  comX (WCV66_08105): (GenBank) competence pheromone ComX [K02253]
  WCV66_08110: histidine kinase [K07680; EC 2.7.13.3]
  WCV66_08115: response regulator transcription factor [K07691]
  WCV66_05980: histidine kinase [K07777; EC 2.7.13.3]
  WCV66_05985: response regulator transcription factor [K07692]
  WCV66_08725: sensor histidine kinase [K07778; EC 2.7.13.3]
  WCV66_08720: response regulator transcription factor [K07693]
  WCV66_08730: fatty acid desaturase [K10255; EC 1.14.19.23, 1.14.19.45]
  WCV66_04215: sensor histidine kinase [K11617; EC 2.7.13.3]
  WCV66_04220: response regulator transcription factor [K11618]
  WCV66_04200: flagellar basal body rod protein [K11619]
  liaF (WCV66_04210): (GenBank) cell wall-active antibiotics response protein LiaF [K11622]
  WCV66_08350: sensor histidine kinase [K07683; EC 2.7.13.3]
  WCV66_08340: response regulator transcription factor [K07696]
  WCV66_21840: P-II family nitrogen regulator [K04751]
  glnA (WCV66_18645): (GenBank) type I glutamate--ammonia ligase [K01915; EC 6.3.1.2]
  glnA (WCV66_19230): (GenBank) type I glutamate--ammonia ligase [K01915; EC 6.3.1.2]
  WCV66_22730: CoA transferase subunit
  WCV66_22725: 3-oxoacid CoA-transferase subunit
  WCV66_04610: acetyl-CoA C-acetyltransferase [K00626; EC 2.3.1.9]
  WCV66_22075: acetyl-CoA C-acyltransferase [K00626; EC 2.3.1.9]
  WCV66_26200: thiolase family protein [K00626; EC 2.3.1.9]
  WCV66_08440: dicarboxylate/amino acid:cation symporter [K11103]
  rpoN (WCV66_06655): (GenBank) RNA polymerase factor sigma-54 [K03092]
  WCV66_11120: type II secretion system protein [K02650]
  WCV66_01490: hydrogenase small subunit [K06282; EC 1.12.99.6]
  WCV66_01485: nickel-dependent hydrogenase large subunit [K06281; EC 1.12.99.6]
  WCV66_00785: protein-glutamate O-methyltransferase CheR [K00575; EC 2.1.1.80]
  WCV66_13390: protein-glutamate O-methyltransferase CheR [K00575; EC 2.1.1.80]
  WCV66_18870: protein-glutamate O-methyltransferase CheR [K00575; EC 2.1.1.80]
  WCV66_03830: methyl-accepting chemotaxis protein [K03406]
  WCV66_04790: methyl-accepting chemotaxis protein [K03406]
  WCV66_08900: methyl-accepting chemotaxis protein [K03406]
  WCV66_10115: methyl-accepting chemotaxis protein [K03406]
  WCV66_11885: methyl-accepting chemotaxis protein [K03406]
  WCV66_14655: methyl-accepting chemotaxis protein [K03406]
  WCV66_18265: methyl-accepting chemotaxis protein [K03406]
  WCV66_12830: chemotaxis protein CheW [K03408]
  WCV66_19700: chemotaxis protein CheW [K03408]
  WCV66_00790: response regulator [K03407; EC 2.7.13.3]
  WCV66_18875: ATP-binding protein [K03407; EC 2.7.13.3]
  WCV66_19705: chemotaxis protein CheA [K03407; EC 2.7.13.3]
  WCV66_19185: response regulator [K03413]
  WCV66_19755: response regulator [K03413]
  WCV66_19710: chemotaxis response regulator protein-glutamate methylesterase [K03412; EC 3.1.1.61, 3.5.1.44]
  WCV66_21170: chemotaxis protein [K03415]
  WCV66_06345: TRAP transporter substrate-binding protein [K11688]
  WCV66_08405: DctP family TRAP transporter solute-binding subunit [K11688]
  WCV66_16955: C4-dicarboxylate TRAP transporter substrate-binding protein [K11688]
  WCV66_19000: TRAP transporter substrate-binding protein [K11688]
  WCV66_23905: DctP family TRAP transporter solute-binding subunit [K11688]
  WCV66_23960: TRAP transporter substrate-binding protein [K11688]
  WCV66_06350: TRAP transporter small permease [K11689]
  WCV66_16960: TRAP transporter small permease [K11689]
  WCV66_18995: TRAP transporter small permease [K11689]
  WCV66_23900: TRAP transporter small permease [K11689]
  WCV66_23955: TRAP transporter small permease [K11689]
  WCV66_06355: TRAP transporter large permease [K11690]
  WCV66_16965: TRAP transporter large permease [K11690]
  WCV66_18990: TRAP transporter large permease [K11690]
  WCV66_23895: TRAP transporter large permease [K11690]
  WCV66_23950: TRAP transporter large permease [K11690]
  WCV66_24845: sensor histidine kinase [K07717; EC 2.7.13.3]
  WCV66_24850: response regulator [K07719]
  glsA (WCV66_15805): (GenBank) glutaminase [K01425; EC 3.5.1.2]
  WCV66_00405: histidine kinase [K07718; EC 2.7.13.3]
  WCV66_03920: histidine kinase [K07718; EC 2.7.13.3]
  WCV66_05095: sensor histidine kinase [K07718; EC 2.7.13.3]
  WCV66_05355: histidine kinase [K07718; EC 2.7.13.3]
  WCV66_05390: histidine kinase [K07718; EC 2.7.13.3]
  WCV66_08625: sensor histidine kinase [K07718; EC 2.7.13.3]
  WCV66_08695: histidine kinase [K07718; EC 2.7.13.3]
  WCV66_08740: sensor histidine kinase [K07718; EC 2.7.13.3]
  WCV66_18765: sensor histidine kinase [K07718; EC 2.7.13.3]
  WCV66_22055: sensor histidine kinase [K07718; EC 2.7.13.3]
  WCV66_22200: sensor histidine kinase [K07718; EC 2.7.13.3]
  WCV66_22685: histidine kinase [K07718; EC 2.7.13.3]
  WCV66_23040: histidine kinase [K07718; EC 2.7.13.3]
  WCV66_23725: sensor histidine kinase [K07718; EC 2.7.13.3]
  WCV66_23745: histidine kinase [K07718; EC 2.7.13.3]
  WCV66_24015: histidine kinase [K07718; EC 2.7.13.3]
  WCV66_24135: sensor histidine kinase [K07718; EC 2.7.13.3]
  WCV66_24180: sensor histidine kinase [K07718; EC 2.7.13.3]
  WCV66_24275: sensor histidine kinase [K07718; EC 2.7.13.3]
  WCV66_24600: histidine kinase [K07718; EC 2.7.13.3]
  WCV66_25260: sensor histidine kinase [K07718; EC 2.7.13.3]
  WCV66_25355: sensor histidine kinase [K07718; EC 2.7.13.3]
  WCV66_00400: response regulator [K07720]
  WCV66_03925: response regulator [K07720]
  WCV66_05100: response regulator [K07720]
  WCV66_05395: response regulator [K07720]
  WCV66_08630: response regulator [K07720]
  WCV66_08700: response regulator [K07720]
  WCV66_08745: helix-turn-helix domain-containing protein [K07720]
  WCV66_18760: response regulator transcription factor [K07720]
  WCV66_22050: response regulator [K07720]
  WCV66_22680: response regulator [K07720]
  WCV66_22875: helix-turn-helix domain-containing protein [K07720]
  WCV66_23035: response regulator [K07720]
  WCV66_23730: response regulator [K07720]
  WCV66_23740: response regulator transcription factor [K07720]
  WCV66_24010: response regulator [K07720]
  WCV66_24115: response regulator transcription factor [K07720]
  WCV66_24140: response regulator [K07720]
  WCV66_24185: response regulator transcription factor [K07720]
  WCV66_24270: response regulator [K07720]
  WCV66_24595: response regulator [K07720]
  WCV66_25265: response regulator [K07720]
  WCV66_25350: response regulator [K07720]
  WCV66_10010: cytochrome ubiquinol oxidase subunit I [K00425; EC 7.1.1.7]
  WCV66_10005: cytochrome d ubiquinol oxidase subunit II [K00426; EC 7.1.1.7]
  WCV66_00910: low molecular weight protein-tyrosine-phosphatase [K25307; EC 3.1.3.48]
  wecB (WCV66_25510): (GenBank) UDP-N-acetylglucosamine 2-epimerase (non-hydrolyzing) [K01791; EC 5.1.3.14]
  flgM (WCV66_06015): (GenBank) flagellar biosynthesis anti-sigma factor FlgM [K02398]
  WCV66_14525
  WCV66_22405
